Fatty acid elongation in Penicillium fuscoglaucum
Subsystem of Pfuscoglaucum (Penicillium-GEMs), a genome-scale metabolic model of Penicillium fuscoglaucum. It holds 3 reactions and 3 genes.
The model file names no subsystems; reactions are grouped by the subsystem or pathway that their identifiers have in BiGG, VMH, KEGG or MetaCyc, so a group may be only a fragment of its pathway.

1. no name ENZRXN3O-10807
   H+ + NADPH + a trans-2-enoyl-CoA => NADP+ + a 2,3,4-saturated fatty acyl CoA  (CCO-CYTOSOL)
   Genes: PfusFM041S040-2g07005

2. no name RXN-16560
   myristoyl-CoA + acetyl-CoA <=> CoA + 3-oxo-palmitoyl-CoA  (CCO-CYTOSOL)
   Genes: PfusFM041S016-2g03709 or PfusFM041S030-1g05796

3. hexanoyl-CoA C-acyltransferase
   hexanoyl-CoA + acetyl-CoA <=> 3-oxooctanoyl-CoA + CoA  (CCO-CYTOSOL)
   Genes: PfusFM041S016-2g03709 or PfusFM041S030-1g05796